A KEGG organism pathway
Organism: Lepeophtheirus salmonis (salmon louse) (Eukaryotes > Animals > other Arthropods > Crustaceans)
The steps and any description are KEGG's general ones. This genome's genes are matched to them by orthology.

[Interactions and regulation (reference wiring, genes placed by orthology)]
* 121114727 [GNAQ]/121128232 [GNAQ] activates 121113662 [PLCB] group (121113662 [PLCB], 121116655 [PLCB], 121129044 [PLCB], 121130151 [PLCB]).
* 121113662 [PLCB] group is linked to 121119323 [PRKCA] via Diacylglycerol.
* L-Glutamate is linked to 121128203 [GRM3] group (121128203 [GRM3], 121130171 [GRM3], 121123054 [GRM4], 121116041 [GRM7]), 121121053 [GRIN1] group (121121053 [GRIN1], 121115632 [GRIN2B], 121117007 [GRIN2B], 121120175 [GRIN2B]) and 121118300 [GRIA3] (relation type not given).
* 121128203 [GRM3] group activates Gbeta5 group (Gbeta5, Galphao, 121122448 [GNAI], 121123687 [GNAI], 121114262 [GNB1], 121127074 [GNB1]).
* Gbeta5 group inhibits Ac13E group (Ac13E, 121126640 [ADCY1], 121114334 [ADCY2], 121122242 [ADCY2], 121118136 [ADCY8]).
* Calcium cation/Sodium cation is linked to 121121053 [GRIN1] group (relation type not given).
* Sodium cation is linked to 121118300 [GRIA3] (relation type not given).
* Galphas activates Ac13E group.
* Ac13E group is linked to Pka-C1 via 3',5'-Cyclic AMP.
* L-Adrenaline/L-Noradrenaline is linked to 121118315 [ADRA2B] (relation type not given).
* 121118315 [ADRA2B] activates Gbeta5 group.
* L-Adrenaline/L-Noradrenaline is linked to 121124447 [SLC18A1_2]/121128082 [SLC18A1_2] (relation type not given).
* L-Glutamate is linked to VGlut (relation type not given).
* Histamine is linked to 121128611 [HRH1]/121130576 [HRH1] (relation type not given).
* 121128611 [HRH1]/121130576 [HRH1] activates 121114727 [GNAQ]/121128232 [GNAQ].
* Histamine is linked to 121124447 [SLC18A1_2]/121128082 [SLC18A1_2] (relation type not given).
* 4-Aminobutanoate is linked to 121120142 [GABBR], Lcch3 group (Lcch3, Rdl, 121117709 [GABRA], 121123201 [GABRA], 121131284 [GABRA], 121132292 [GABRA], 121132293 [GABRA], 121114483 [GABRP]) and 121115673 [SLC6A1]/121117925 [SLC6A1]/121128757 [SLC6A12] (relation type not given).
* 121120142 [GABBR] activates Gbeta5 group.
* Glycine is linked to 121122259 [GLRA1]/121123324 [GLRA1]/121122883 [GLRA3] and 121113522 [SLC6A5_9] group (121113522 [SLC6A5_9], 121113614 [SLC6A5_9], 121114120 [SLC6A5_9], 121119556 [SLC6A5_9], 121122679 [SLC6A5_9], 121123741 [SLC6A5_9], 121129068 [SLC6A5_9]) (relation type not given).
* Cl- is linked to 121122259 [GLRA1]/121123324 [GLRA1]/121122883 [GLRA3] (relation type not given).
* 4-Aminobutanoate is linked to VGAT (relation type not given).
* Acetylcholine is linked to mAChR-A/mAChR-B and 121128415 [CHRNA6] (relation type not given).
* mAChR-A/mAChR-B activates 121114727 [GNAQ]/121128232 [GNAQ].
* Glycine is linked to VGAT (relation type not given).
* ATP is linked to 121128717 [P2RX4] (relation type not given).
* Adenosine is linked to 121127633 [ADORA2A] (relation type not given).
* 121127633 [ADORA2A] activates Gbeta5 group.
* Sodium cation/Calcium cation is linked to 121128717 [P2RX4] (relation type not given).
* 121122026 [ACHE] is linked to ChAT via Choline.
* ChAT is linked to 121126815 [SLC18A3] via Acetylcholine.
* Sodium cation/Calcium cation is linked to 121128415 [CHRNA6] (relation type not given).
* ATP is linked to MFS18 (relation type not given).
* Dopamine is linked to 121125647 [DRD2] and 121118548 [SLC6A3] (relation type not given).
* 121125647 [DRD2] activates Gbeta5 group.
* Dopamine is linked to 121124447 [SLC18A1_2]/121128082 [SLC18A1_2] (relation type not given).
* Serotonin is linked to 121118473 [HTR4]/121124373 [HTR7] (relation type not given).
* 121118473 [HTR4]/121124373 [HTR7] activates Galphas.
* 121121611 [TACR3] group (121121611 [TACR3], 121121944 [TACR3], 121125742 [TACR3], 121129910 [TACR3]) activates 121114727 [GNAQ]/121128232 [GNAQ].
* Serotonin is linked to 121124447 [SLC18A1_2]/121128082 [SLC18A1_2] (relation type not given).

[Genes]
* 121114727: guanine nucleotide-binding protein G(q) subunit alpha isoform X1 [K04634]
* 121128232: guanine nucleotide-binding protein G(q) subunit alpha [K04634]
* 121113662: 1-phosphatidylinositol 4,5-bisphosphate phosphodiesterase zeta-1 [K05858; EC 3.1.4.11]
* 121116655: LOW QUALITY PROTEIN: 1-phosphatidylinositol 4,5-bisphosphate phosphodiesterase-like [K05858; EC 3.1.4.11]
* 121129044: LOW QUALITY PROTEIN: 1-phosphatidylinositol 4,5-bisphosphate phosphodiesterase classes I and II-like [K05858; EC 3.1.4.11]
* 121130151: 1-phosphatidylinositol 4,5-bisphosphate phosphodiesterase [K05858; EC 3.1.4.11]
* 121119323: calcium-dependent protein kinase C isoform X3 [K02677; EC 2.7.11.13]
* Galphas (121132603): guanine nucleotide-binding protein G(s) subunit alpha [K04632]
* 121126640: adenylate cyclase type 1 isoform X1 [K08041; EC 4.6.1.1]
* 121114334: adenylate cyclase type 4 isoform X1 [K08042; EC 4.6.1.1]
* 121122242: adenylate cyclase type 2 [K08042; EC 4.6.1.1]
* 121118136: adenylate cyclase type 8 isoform X1 [K08048; EC 4.6.1.1]
* Ac13E (121114776): adenylate cyclase type 9 isoform X1 [K08049; EC 4.6.1.1]
* Pka-C1 (121115590): uncharacterized protein Pka-C1 isoform X2 [K04345; EC 2.7.11.11]
* 121128203: LOW QUALITY PROTEIN: metabotropic glutamate receptor-like [K04606]
* 121130171: metabotropic glutamate receptor 3 [K04606]
* 121123054: metabotropic glutamate receptor 4 [K04607]
* 121116041: LOW QUALITY PROTEIN: metabotropic glutamate receptor 2-like [K04609]
* 121122448: LOW QUALITY PROTEIN: guanine nucleotide-binding protein G(i) subunit alpha [K04630]
* 121123687: guanine nucleotide-binding protein G(i) subunit alpha [K04630]
* Galphao (121115264): guanine nucleotide-binding protein G(o) subunit alpha isoform X1 [K04534]
* 121114262: guanine nucleotide-binding protein subunit beta-1 [K04536]
* 121127074: guanine nucleotide-binding protein subunit beta-1 isoform X1 [K04536]
* Gbeta5 (121117103): guanine nucleotide-binding protein subunit beta-5 [K04539]
* 121121053: glutamate [NMDA] receptor subunit 1 isoform X1 [K05208]
* 121115632: glutamate receptor ionotropic, NMDA 2B [K05210]
* 121117007: glutamate receptor ionotropic, NMDA 2B [K05210]
* 121120175: glutamate receptor ionotropic, NMDA 2D isoform X1 [K05210]
* 121118300: glutamate receptor 1 [K05199]
* VGlut (121124251): vesicular glutamate transporter 3 [K12302]
* 121120142: LOW QUALITY PROTEIN: gamma-aminobutyric acid type B receptor subunit 1-like [K04615]
* 121117709: uncharacterized protein isoform X1 [K05175]
* 121123201: gamma-aminobutyric acid receptor subunit alpha-6 isoform X1 [K05175]
* 121131284: gamma-aminobutyric acid receptor subunit alpha-6 isoform X1 [K05175]
* 121132292: gamma-aminobutyric acid receptor subunit alpha-6 [K05175]
* 121132293: gamma-aminobutyric acid receptor alpha-like [K05175]
* Lcch3 (121114323): gamma-aminobutyric acid receptor subunit beta-like [K05181]
* Rdl (121119534): gamma-aminobutyric acid receptor subunit beta isoform X3 [K05181]
* 121114483: gamma-aminobutyric acid receptor subunit pi [K05189]
* 121115673: sodium- and chloride-dependent GABA transporter 1 [K05034]
* 121117925: sodium- and chloride-dependent GABA transporter 1 isoform X1 [K05034]
* 121128757: sodium- and chloride-dependent GABA transporter 1 [K05045]
* VGAT (121118682): vesicular inhibitory amino acid transporter [K15015]
* 121122259: glycine receptor subunit alpha-4 [K05193]
* 121123324: glycine receptor subunit alpha-3 [K05193]
* 121122883: glycine receptor subunit alpha-2 isoform X1 [K05195]
* 121113522: sodium- and chloride-dependent GABA transporter 1 [K05038]
* 121113614: sodium- and chloride-dependent glycine transporter 1 [K05038]
* 121114120: sodium-dependent proline transporter isoform X1 [K05038]
* 121119556: LOW QUALITY PROTEIN: sodium-dependent nutrient amino acid transporter 1 [K05038]
* 121122679: sodium-dependent proline transporter [K05038]
* 121123741: sodium- and chloride-dependent neutral and basic amino acid transporter B(0+) [K05038]
* 121129068: sodium- and chloride-dependent glycine transporter 1 [K05038]
* mAChR-A (121113767): muscarinic acetylcholine receptor DM1 [K04131]
* mAChR-B (121120925): muscarinic acetylcholine receptor M2 isoform X1 [K04131]
* 121128415: neuronal acetylcholine receptor subunit alpha-6 [K04808]
* 121122026: para-nitrobenzyl esterase [K01049; EC 3.1.1.7]
* 121115021: high-affinity choline transporter 1 isoform X1 [K14387]
* 121120241: high-affinity choline transporter 1 [K14387]
* 121126813: high-affinity choline transporter 1 isoform X1 [K14387]
* ChAT (121126814): choline O-acetyltransferase isoform X1 [K00623; EC 2.3.1.6]
* 121126815: vesicular acetylcholine transporter [K14636]
* 121125647: dopamine D2-like receptor [K04145]
* 121118548: sodium-dependent dopamine transporter [K05036]
* 121124447: synaptic vesicular amine transporter [K08155]
* 121128082: synaptic vesicular amine transporter [K08155]
* 121118473: uncharacterized protein [K04160]
* 121124373: 5-hydroxytryptamine receptor 7-like [K04163]
* 121118315: uncharacterized protein isoform X1 [K04139]
* 121128611: histamine H1 receptor [K04149]
* 121130576: uncharacterized protein [K04149]
* 121128717: P2X purinoceptor 4 [K05218]
* 121127633: adenosine receptor A2b [K04266]
* MFS18 (121130098): voltage-gated purine nucleotide uniporter SLC17A9 isoform X1 [K12303]
* 121121611: tachykinin-like peptides receptor 86C [K04224]
* 121121944: tachykinin-like peptides receptor 86C [K04224]
* 121125742: tachykinin-like peptides receptor 86C [K04224]
* 121129910: tachykinin-like peptides receptor 86C isoform X1 [K04224]

This pathway is Neuroactive ligand signaling - Lepeophtheirus salmonis (salmon louse).
KEGG pathway lsm04082
Class: Environmental Information Processing > Signaling molecules and interaction
